Phosphatidylcholine biosynthesis in Ploceus nigricollis

Class: Phospholipid metabolism. Proteins placed by automatic annotation (unreviewed entries).

Sub-pathway: phosphatidylcholine from phosphocholine
Step 1 of 2: choline-phosphate cytidylyltransferase (EC 2.7.7.15). Genes: Pcyt1a (PLONIG_R12400, A0A7L0YFL6), Pcyt1b (PLONIG_R00941, A0A7L0YJ35)
  phosphocholine + CTP + H(+) = CDP-choline + diphosphate [RHEA:18997]

Not placed at a step:
Member. Genes: Pemt (PLONIG_R08988, A0A7L0YRA7)
  1,2-di-(9Z-octadecenoyl)-sn-glycero-3-phospho-N-methylethanolamine + S-adenosyl-L-methionine = 1,2-di-(9Z-octadecenoyl)-sn-glycero-3-phospho-N,N-dimethylethanolamine + S-adenosyl-L-homocysteine + H(+) [RHEA:46112]
  1,2-di-(9Z,12Z,15Z-octadecatrienoyl)-sn-glycero-3-phospho-N-methylethanolamine + S-adenosyl-L-methionine = 1,2-di-(9Z,12Z,15Z-octadecatrienoyl)-sn-glycero-3-phospho-N,N-dimethylethanolamine + S-adenosyl-L-homocysteine + H(+) [RHEA:70755]
  1,2-di-(9Z,12Z-octadecadienoyl)-sn-glycero-3-phospho-N,N-dimethylethanolamine + S-adenosyl-L-methionine = 1,2-di-(9Z,12Z-octadecadienoyl)-sn-glycero-3-phosphocholine + S-adenosyl-L-homocysteine + H(+) [RHEA:70747]
  1,2-di-(9Z,12Z,15Z-octadecatrienoyl)-sn-glycero-3-phosphoethanolamine + S-adenosyl-L-methionine = 1,2-di-(9Z,12Z,15Z-octadecatrienoyl)-sn-glycero-3-phospho-N-methylethanolamine + S-adenosyl-L-homocysteine + H(+) [RHEA:70751]
  1,2-di-(9Z,12Z-octadecadienoyl)-sn-glycero-3-phospho-N-methylethanolamine + S-adenosyl-L-methionine = 1,2-di-(9Z,12Z-octadecadienoyl)-sn-glycero-3-phospho-N,N-dimethylethanolamine + S-adenosyl-L-homocysteine + H(+) [RHEA:70743]
  1-hexadecanoyl-2-(4Z,7Z,10Z,13Z,16Z,19Z-docosahexaenoyl)-sn-glycero-3-phospho-N-methylethanolamine + S-adenosyl-L-methionine = 1-hexadecanoyl-2-(4Z,7Z,10Z,13Z,16Z,19Z-docosahexaenoyl)-sn-glycero-3-phospho-N,N-dimethylethanolamine + S-adenosyl-L-homocysteine + H(+) [RHEA:70767]
  1,2-di-(9Z-octadecenoyl)-sn-glycero-3-phospho-N,N-dimethylethanolamine + S-adenosyl-L-methionine = 1,2-di-(9Z-octadecenoyl)-sn-glycero-3-phosphocholine + S-adenosyl-L-homocysteine + H(+) [RHEA:70623]
  1-hexadecanoyl-2-(4Z,7Z,10Z,13Z,16Z,19Z-docosahexaenoyl)-sn-glycero-3-phosphoethanolamine + S-adenosyl-L-methionine = 1-hexadecanoyl-2-(4Z,7Z,10Z,13Z,16Z,19Z-docosahexaenoyl)-sn-glycero-3-phospho-N-methylethanolamine + S-adenosyl-L-homocysteine + H(+) [RHEA:70763]
  1,2-di-(9Z-octadecenoyl)-sn-glycero-3-phosphoethanolamine + S-adenosyl-L-methionine = 1,2-di-(9Z-octadecenoyl)-sn-glycero-3-phospho-N-methylethanolamine + S-adenosyl-L-homocysteine + H(+) [RHEA:70619]
  1-hexadecanoyl-2-(4Z,7Z,10Z,13Z,16Z,19Z-docosahexaenoyl)-sn-glycero-3-phospho-N,N-dimethylethanolamine + S-adenosyl-L-methionine = 1-hexadecanoyl-2-(4Z,7Z,10Z,13Z,16Z,19Z-docosahexaenoyl)-sn-glycero-3-phosphocholine + S-adenosyl-L-homocysteine + H(+) [RHEA:70771]
  1,2-di-(9Z,12Z-octadecadienoyl)-sn-glycero-3-phosphoethanolamine + S-adenosyl-L-methionine = 1,2-di-(9Z,12Z-octadecadienoyl)-sn-glycero-3-phospho-N-methylethanolamine + S-adenosyl-L-homocysteine + H(+) [RHEA:70739]
  1,2-di-(9Z,12Z,15Z-octadecatrienoyl)-sn-glycero-3-phospho-N,N-dimethylethanolamine + S-adenosyl-L-methionine = 1,2-di-(9Z,12Z,15Z-octadecatrienoyl)-sn-glycero-3-phosphocholine + S-adenosyl-L-homocysteine + H(+) [RHEA:70759]
